Na+-translocating Fd:NADH oxidoreductase in Prosthecochloris aestuarii DSM 271

Genome GCF_000020625.1 (Chlorobiota); 6 of 6 orthologous groups present.

- RnfA, Na+-translocating ferredoxin:NAD+ oxidoreductase RNF, RnfA subunit (COG4657; EC 7.2.1.2): PAES_RS06585 (WP_012505874.1, 192 aa)
  2 reduced [2Fe-2S]-[ferredoxin] + Na(+)(in) + NAD(+) + H(+) = 2 oxidized [2Fe-2S]-[ferredoxin] + Na(+)(out) + NADH
- RnfB, Na+-translocating ferredoxin:NAD+ oxidoreductase RNF, RnfB subunit (COG2878; EC 7.2.1.2): PAES_RS06560 (WP_012505869.1, 279 aa)
  2 reduced [2Fe-2S]-[ferredoxin] + Na(+)(in) + NAD(+) + H(+) = 2 oxidized [2Fe-2S]-[ferredoxin] + Na(+)(out) + NADH
- RnfC, Na+-translocating ferredoxin:NAD+ oxidoreductase  RNF, RnfC subunit (COG4656; EC 7.2.1.2): PAES_RS06565 (WP_012505870.1, 441 aa)
  2 reduced [2Fe-2S]-[ferredoxin] + Na(+)(in) + NAD(+) + H(+) = 2 oxidized [2Fe-2S]-[ferredoxin] + Na(+)(out) + NADH
- RnfD, Na+-translocating ferredoxin:NAD+ oxidoreductase  RNF, RnfD subunit (COG4658; EC 7.2.1.2): PAES_RS06570 (WP_012505871.1, 330 aa)
  2 reduced [2Fe-2S]-[ferredoxin] + Na(+)(in) + NAD(+) + H(+) = 2 oxidized [2Fe-2S]-[ferredoxin] + Na(+)(out) + NADH
- RnfE, Na+-translocating ferredoxin:NAD+ oxidoreductase  RNF, RnfE subunit (COG4660; EC 7.2.1.2): PAES_RS06580 (WP_012505873.1, 200 aa)
  2 reduced [2Fe-2S]-[ferredoxin] + Na(+)(in) + NAD(+) + H(+) = 2 oxidized [2Fe-2S]-[ferredoxin] + Na(+)(out) + NADH
- RnfG, Na+-translocating ferredoxin:NAD+ oxidoreductase RNF, RnfG subunit (COG4659; EC 7.2.1.2): PAES_RS06575 (WP_012505872.1, 181 aa)
  2 reduced [2Fe-2S]-[ferredoxin] + Na(+)(in) + NAD(+) + H(+) = 2 oxidized [2Fe-2S]-[ferredoxin] + Na(+)(out) + NADH
